MapMan bin: Chromatin organisation > nucleosome remodeling > SWR1 chromatin remodeling complex > SWR1/NuA4-complexes shared module
Species: Solanum tuberosum
Database: MapMan bin assignment (PLAZA 5.0)
Identifier: 12.4.4.7
Parent bin: Chromatin organisation > nucleosome remodeling > SWR1 chromatin remodeling complex
Child terms with annotated genes: Chromatin organisation > nucleosome remodeling > SWR1 chromatin remodeling complex > SWR1/NuA4-complexes shared module > component ARP4 (1); Chromatin organisation > nucleosome remodeling > SWR1 chromatin remodeling complex > SWR1/NuA4-complexes shared module > component YAF9 (2); Chromatin organisation > nucleosome remodeling > SWR1 chromatin remodeling complex > SWR1/NuA4-complexes shared module > recruitment factor component SWC4 (1)

Chromatin organisation > nucleosome remodeling > SWR1 chromatin remodeling complex > SWR1/NuA4-complexes shared module > component ARP4 (1):
- LOC102600647 (actin-related protein 4)

Chromatin organisation > nucleosome remodeling > SWR1 chromatin remodeling complex > SWR1/NuA4-complexes shared module > component YAF9 (2):
- PGSC0003DMG400003635
- LOC102605551 (transcription initiation factor TFIID subunit 14b-like)

Chromatin organisation > nucleosome remodeling > SWR1 chromatin remodeling complex > SWR1/NuA4-complexes shared module > recruitment factor component SWC4 (1):
- LOC102592914 (SWR1-complex protein 4)
